S-adenosyl-L-methionine biosynthesis in Brevibacterium casei S18

Class: Amino-acid biosynthesis. Proteins placed by automatic annotation (unreviewed entries).

Sub-pathway: S-adenosyl-L-methionine from L-methionine
Step 1 of 1: methionine adenosyltransferase (EC 2.5.1.6). Genes: metK (C272_06885, K9B2I1)
  L-methionine + ATP + H2O = S-adenosyl-L-methionine + phosphate + diphosphate [RHEA:21080]
